Reactions with no subsystem in Salinispira pacifica L21 RPul D2
Subsystem of EMBL GEMs Salinispira pacifica L21 RPul D2, a genome-scale metabolic model of Salinispira pacifica L21 RPul D2. It holds 23 reactions and 16 genes.

reaction | equation | compartment | EC | gene rule | PMID
ALCD3: Alcohol dehydrogenase (propanol) | NAD+ + 1-Propanol <-> H+ + NADH + Propanal | cytosol | 1.1.1.202 | WP_081719371.1 | -
ALCD4y: Alcohol dehydrogenase (butanol) NADP depnedent | NADP+ + Butanol -> Butanal + H+ + NADPH | cytosol | 1.1.1, 1.1.1.-, 1.1.1.1 | WP_024269148.1 | -
ASR2: Arsenate reductase (thioredoxin) | Arsenate + Reduced thioredoxin -> Arsenite + H2O + Oxidized thioredoxin | cytosol | 1.20.4.4 | WP_024269593.1 | -
CYSS2 | O-Acetyl-L-serine + Thiosulfate -> Acetate + S-Sulfo-L-cysteine | cytosol | 2.5.1.47 | WP_024268498.1 | -
FRNDPR2r_1: Ferredoxin : nadp reductase | H+ + NADH + 2 NADP+ + Ferredoxin (reduced form 4:2) -> NAD+ + 2 NADPH + Ferredoxin (oxidized form 4:2) | cytosol | - | WP_024269247.1 | -
ICH: IMP cyclohydrolase | 5-Formamido-1-(5-phospho-D-ribosyl)imidazole-4-carboxamide -> H2O + IMP | cytosol | 3.5.4.10 | WP_024268144.1 | -
KAT2: 3-ketoacyl-CoA thiolase | 3-Oxohexanoyl-CoA + CoA -> Acetyl-CoA + Butanoyl-CoA | cytosol | 2.3.1.9 | WP_024268633.1 | -
HMGCOASi: Hydroxymethylglutaryl CoA synthase (ir) | Acetoacetyl-CoA + Acetyl-CoA + H2O -> CoA + H+ + Hydroxymethylglutaryl CoA | cytosol | 2.3.3.10 | WP_024266780.1 or WP_024269202.1 | -
HMGCOARi: Hydroxymethylglutaryl CoA reductase (ir) | 2 H+ + 2 NADPH + Hydroxymethylglutaryl CoA -> CoA + 2 NADP+ + R Mevalonate | cytosol | 1.1.1.34 | WP_024269203.1 | -
KAT3: 3-ketoacyl-CoA thiolase | 3-Oxooctanoyl-CoA + CoA -> Acetyl-CoA + Hexanoyl-CoA (n-C6:0CoA) | cytosol | 2.3.1.9 | WP_024268633.1 | -
KAT4: 3-ketoacyl-CoA thiolase | 3-Oxodecanoyl-CoA + CoA -> Acetyl-CoA + Octanoyl-CoA (n-C8:0CoA) | cytosol | 2.3.1.9 | WP_024268633.1 | -
KAT5: 3-ketoacyl-CoA thiolase | 3-Oxododecanoyl-CoA + CoA -> Acetyl-CoA + Decanoyl-CoA (n-C10:0CoA) | cytosol | 2.3.1.9 | WP_024268633.1 | -
KAT6: 3-ketoacyl-CoA thiolase | 3-Oxotetradecanoyl-CoA + CoA -> Acetyl-CoA + Dodecanoyl-CoA (n-C12:0CoA) | cytosol | 2.3.1.9 | WP_024268633.1 | -
KAT7: 3-ketoacyl-CoA thiolase | 3-Oxohexadecanoyl-CoA + CoA -> Acetyl-CoA + Tetradecanoyl-CoA (n-C14:0CoA) | cytosol | 2.3.1.9 | WP_024268633.1 | -
KDOCT | CTP + 3-Deoxy-D-manno-2-octulosonate -> CMP-3-deoxy-D-manno-octulosonate + Diphosphate | cytosol | 2.7.7.38 | - | -
NOX: NADH oxidase | H+ + NADH + O2 -> Hydrogen peroxide + NAD+ | cytosol | 1.6.3.3 | WP_024266977.1 and WP_053335748.1 | -
PGK_1: Phosphoglycerate kinase | 3-Phospho-D-glyceroyl phosphate + ADP <-> 3-Phospho-D-glycerate + ATP | cytosol | - | WP_024268159.1 | -
PGM_1: Phosphoglycerate mutase | 3-Phospho-D-glycerate <-> D-Glycerate 2-phosphate | cytosol | 5.4.2.12 | WP_024266462.1 | -
XYLI2i: Xylose isomerase | D-Fructose -> D-Glucose | cytosol | 5.3.1.5 | WP_024268780.1 | -
CYSTGL_1: Cystathionine g lyase | H2O + L Cystathionine -> 2-Oxobutanoate + L-Cysteine + Ammonium | cytosol | - | WP_024266838.1 | -
SHSL1_1: O succinylhomoserine lyase  L cysteine | L-Cysteine + O-Succinyl-L-homoserine -> H+ + Succinate + L Cystathionine | cytosol | - | WP_024266838.1 | -
CYSTL_1: Cystathionine b lyase | H2O + L Cystathionine -> L-Homocysteine + Ammonium + Pyruvate | cytosol | - | WP_024266838.1 | -
Growth: Biomass reaction | 0.000215957 10-Formyltetrahydrofolate + 0.497466 L-Alanine + 0.000215957 S-Adenosyl-L-methionine + 0.286451 L-Arginine + 0.233442 L-Asparagine + 0.233442 L-Aspartate + 52.4155 ATP + 0.00504062 Calcium + 0.00504062 Chloride + 0.000557809 CoA + 9.68419e-05 Co2+ + 0.129292 CTP + 0.000686609 Cu2+ + 0.0886878 L-Cysteine + 0.0253397 DATP + 0.0261638 DCTP + 0.0261638 DGTP + 0.0253397 DTTP + 0.000215957 FAD + 0.00650293 Fe2+ + 0.00756142 Fe3+ + 0.254849 L-Glutamine + 0.254849 L-Glutamate + 0.59329 Glycine + 0.208303 GTP + 47.0666 H2O + 0.0917461 L-Histidine + 0.281354 L-Isoleucine + 0.189029 Potassium + 0.436303 L-Leucine + 0.332324 L-Lysine + 0.148832 L-Methionine + 0.00840103 Magnesium + 0.000215957 5,10-Methylenetetrahydrofolate + 0.000669178 Mn2+ + 9.68419e-05 Menaquinol 8 + 0.00177318 NAD+ + 0.000432883 NADP+ + 0.179414 L-Phenylalanine + 0.214074 L-Proline + 0.000215957 Pyridoxal 5'-phosphate + 0.000215957 Riboflavin + 0.208977 L-Serine + 0.004201 Sulfate + 0.000215957 5,6,7,8-Tetrahydrofolate + 0.000215957 Thiamine diphosphate + 0.245675 L-Threonine + 0.0550478 L-Tryptophan + 0.133541 L-Tyrosine + 0.0968419 Undecaprenyl-diphospho-N-acetylmuramoyl-(N-acetylglucosamine)-L-ala-D-glu-meso-2,6-diaminopimeloyl-D-ala-D-ala + 0.139553 UTP + 0.409798 L-Valine + 0.000330231 Zinc -> 52.2462 ADP + 52.2462 H+ + 52.242 Phosphate + 0.749462 Diphosphate | cytosol | - | - | -

Genes: WP_081719371.1, WP_024269148.1, WP_024269593.1, WP_024268498.1, WP_024266838.1, WP_024269247.1, WP_024269203.1, WP_024266780.1, WP_024269202.1, WP_024268144.1, WP_024268633.1, WP_024266977.1, WP_053335748.1, WP_024268159.1, WP_024266462.1, WP_024268780.1